EMBL GEMs Micrococcus terreus CGMCC 1 7054: Aromatic Compound degradation
Organism: Micrococcus terreus CGMCC 1 7054
4 reactions and 3 genes.
The model file names no subsystems; reactions are grouped by the subsystem or pathway that their identifiers have in BiGG, VMH, KEGG or MetaCyc, so a group may be only a fragment of its pathway.

1. Benzyl alcohol dehydrogenase, EC 1.1.1.90
   NAD+ + Benzyl alcohol <=> H+ + NADH + Benzaldehyde  (cytosol)
   Genes: WP_091697656.1

2. Benzaldehyde dehydrogenase, EC 1.2.1.29
   H2O + NAD+ + Benzaldehyde => 2 H+ + NADH + Benzoate  (cytosol)
   Genes: WP_091697658.1

3. Succinyl:benzoate CoA transferase
   4 H+ + Succinyl-CoA + Benzoate <=> Succinate + Benzoyl-CoA  (cytosol)
   Genes: WP_091696346.1

4. Succinyl:4-hydroxybenzoate CoA transferase
   4-Hydroxybenzoate + Succinyl-CoA <=> Succinate + 4 hydroxybenoyl CoA  (cytosol)
   Genes: WP_091696346.1

Genes: WP_091697656.1, WP_091697658.1, WP_091696346.1